A KEGG organism pathway
Organism: Candidatus Planktophila lacus (Prokaryotes > Bacteria > Actinomycetota > Planktophila)
Genes are placed on KEGG's reference pathway by orthology. The organism may not use every step.

Reactions:
Dolichyl phosphate D-mannose + [Protein]-L-serine => (Man)1 (Ser/Thr)1. Dolichyl phosphate D-mannose + [Protein]-L-serine <=> Dolichyl phosphate + G13027 (R07620, EC 2.4.1.109). Catalysed by dolichyl-phosphate-mannose-protein mannosyltransferase: A1s21148_00750.

Name of this pathway: Mannose type O-glycan biosynthesis - Candidatus Planktophila lacus
KEGG pathway plan00515
Class: Metabolism > Glycan biosynthesis and metabolism

Biosynthesis of mammalian O-mannosyl glycans is initiated by the transfer of mannose from mannose-P-Dol to serine or threonine residue, followed by extensions with N-acetylglucosamine (GlcNAc) and galactose (Gal) to generate core M1, M2 and M3 glycans. Core M1 and M2 glycans can then be further attached by fucose residues, sialic acid terminals and sulfatded glucuroinc acid terminals. Core M3 glycan is involved in the synthesis of alpha-dystroglycan, a heavily glycosylated protein found in muscle and brain tissues. Core M3 glycan contains a tandem repeat of ribitol 5-phosphate (Rbo5P) and -alpha3-GlcA-beta3-Xyl- repeating structures. Defects of genes encoding core glycans and modified core M3 glycans are associated with various congenital diseases, such as muscular dystrophies caused by reduced O-mannosylation of alpha-dystroglycan in skeletal muscles.
